Glycerolipid metabolism - Arabidopsis thaliana (thale cress)
KEGG pathway ath00561
Organism: Arabidopsis thaliana (thale cress) (Eukaryotes > Plants > Eudicots > Mustard family)
Class: Metabolism > Lipid metabolism

Triacylglycerol biosynthesis (module M00089, complete in this genome):
1) sn-Glycerol 3-phosphate => 1-Acyl-sn-glycerol 3-phosphate. sn-Glycerol 3-phosphate + Acyl-CoA <=> 1-Acyl-sn-glycerol 3-phosphate + CoA (R00851, EC 2.3.1.15). Catalysed by glycerol-3-phosphate O-acyltransferase: ATS1 (AT1G32200); glycerol-3-phosphate O-acyltransferase 3/4: GPAT9 (AT5G60620); glycerol-3-phosphate acyltransferase: GPAT4 (AT1G01610), GPAT2 (AT1G02390), GPAT1 (AT1G06520), GPAT6 (AT2G38110), GPAT5 (AT3G11430), GPAT8 (AT4G00400), GPAT3 (AT4G01950), GPAT7 (AT5G06090).
2) 1-Acyl-sn-glycerol 3-phosphate => Phosphatidate. Phosphatidate + CoA <=> 1-Acyl-sn-glycerol 3-phosphate + Acyl-CoA (R02241, EC 2.3.1.51). Catalysed by 1-acyl-sn-glycerol-3-phosphate acyltransferase: ATS2 (AT4G30580); lysocardiolipin and lysophospholipid acyltransferase: LPAT4 (AT1G75020), LPAT5 (AT3G18850); lysophospholipid acyltransferase: LPLAT1 (AT1G12640), LPLAT2 (AT1G63050); lysophosphatidic acid acyltransferase / lysophosphatidylinositol acyltransferase: LPAT3 (AT1G51260), LPAT2 (AT3G57650); TAG lipase / steryl ester hydrolase / phospholipase A2 / LPA acyltransferase: SDP1-LIKE (AT3G57140), SDP1 (AT5G04040).
3) Phosphatidate => 1,2-Diacyl-sn-glycerol. Phosphatidate + H2O <=> 1,2-Diacyl-sn-glycerol + Orthophosphate (R02239, EC 3.1.3.4). Catalysed by phosphatidate phosphatase LPIN: PAH1 (AT3G09560), PAH2 (AT5G42870); diacylglycerol diphosphate phosphatase / phosphatidate phosphatase: LPP2 (AT1G15080), PAP1 (AT2G01180), LPP3 (AT3G02600), LPP4 (AT3G18220).
4) 1,2-Diacyl-sn-glycerol => Triacylglycerol. Triacylglycerol + CoA <=> 1,2-Diacyl-sn-glycerol + Acyl-CoA (R02251, EC 2.3.1.20). Catalysed by diacylglycerol O-acyltransferase 1: TAG1 (AT2G19450); diacylglycerol O-acyltransferase 2, plant: DGAT2 (AT3G51520); diacylglycerol O-acyltransferase 3, plant: DGAT3 (AT1G48300); diacylglycerol/phytol O-acyltransferase: PES1 (AT1G54570), AT3G02030, AT3G26820, PES2 (AT3G26840), AT5G41120, AT5G41130.

Acylglycerol degradation (module M00098, complete in this genome):
1) Triacylglycerol => 1,2-Diacyl-sn-glycerol. Triacylglycerol + H2O <=> 1,2-Diacyl-sn-glycerol + Fatty acid (R02250, EC 3.1.1.3). Catalysed by TAG lipase / steryl ester hydrolase / phospholipase A2 / LPA acyltransferase: SDP1-LIKE, SDP1.
2) 1,2-Diacyl-sn-glycerol => 1-Acylglycerol. 1,2-Diacyl-sn-glycerol + H2O <=> 1-Acylglycerol + Fatty acid (R02687, EC 3.1.1.3). Catalysed by TAG lipase / steryl ester hydrolase / phospholipase A2 / LPA acyltransferase: SDP1-LIKE, SDP1.
3) 1-Acylglycerol => Glycerol. 1-Acylglycerol + H2O <=> Glycerol + Fatty acid (R01351, EC 3.1.1.23). Catalysed by acylglycerol lipase: AT1G11090, AT1G18360, AT1G73480.

Sulfoquinovosyldiacylglycerol (SQDG) biosynthesis, glucose-1P => SQDG (module M01048, complete in this genome):
1) D-Glucose 1-phosphate => UDP-glucose. UTP + D-Glucose 1-phosphate <=> Diphosphate + UDP-glucose (R00289, EC 2.7.7.9). Catalysed by UTP---glucose-1-phosphate uridylyltransferase: UGP3 (AT3G56040).
2) UDP-glucose => UDP-6-sulfoquinovose. UDP-glucose + Sulfite <=> UDP-6-sulfoquinovose + H2O (R05775, EC 3.13.1.1). Catalysed by UDP-sulfoquinovose synthase: SQD1 (AT4G33030).
3) UDP-6-sulfoquinovose + 1,2-Diacyl-sn-glycerol => Sulfoquinovosyldiacylglycerol. UDP-6-sulfoquinovose + 1,2-Diacyl-sn-glycerol <=> Sulfoquinovosyldiacylglycerol + UDP (R06867). Catalysed by sulfoquinovosyltransferase: SQD2 (AT5G01220).

Further reactions:
* sn-Glycerol 3-phosphate => Glycerol. sn-Glycerol 3-phosphate + H2O <=> Glycerol + Orthophosphate (R00841, EC 3.1.3.21). Catalysed by (DL)-glycerol-3-phosphatase: GPP1 (AT4G25840), GS1 (AT5G57440).
* Glycerol => sn-Glycerol 3-phosphate. ATP + Glycerol <=> ADP + sn-Glycerol 3-phosphate (R00847, EC 2.7.1.30). Catalysed by glycerol kinase: NHO1 (AT1G80460).
* 1-Acyl-sn-glycerol 3-phosphate => 1-Acylglycerol. 1-Acyl-sn-glycerol 3-phosphate + H2O <=> 1-Acylglycerol + Orthophosphate (R11527, EC 3.1.3.106). Catalysed by 2-lysophosphatidate phosphatase: NPC3 (AT3G03520).
* 1,2-Diacyl-sn-glycerol => Phosphatidate. ATP + 1,2-Diacyl-sn-glycerol <=> ADP + Phosphatidate (R02240, EC 2.7.1.107). Catalysed by diacylglycerol kinase (ATP): DGK3 (AT2G18730), DGK5 (AT2G20900), DGK6 (AT4G28130), DGK7 (AT4G30340), DGK1 (AT5G07920), DGK4 (AT5G57690), DGK2 (AT5G63770).
* 1,2-Diacyl-3-beta-D-galactosyl-sn-glycerol => Digalactosyl-diacylglycerol. 1,2-Diacyl-3-beta-D-galactosyl-sn-glycerol + UDP-alpha-D-galactose <=> Digalactosyl-diacylglycerol + UDP (R04469, EC 2.4.1.241). Catalysed by digalactosyldiacylglycerol synthase: DGD1 (AT3G11670), DGD2 (AT4G00550).
* Digalactosyl-diacylglycerol => 1,2-Diacyl-3-beta-D-galactosyl-sn-glycerol. Digalactosyl-diacylglycerol + H2O <=> 1,2-Diacyl-3-beta-D-galactosyl-sn-glycerol + D-Galactose (R04470, EC 3.2.1.22). Catalysed by alpha-galactosidase: AT3G56310, AGAL2 (AT5G08370), AGAL1 (AT5G08380).
* 1,2-Diacyl-3-beta-D-galactosyl-sn-glycerol => 1,2-Diacyl-3-O-[beta-D-galactosyl-(1->6)-beta-D-galactosyl]-sn-glycerol. 2 1,2-Diacyl-3-beta-D-galactosyl-sn-glycerol <=> 1,2-Diacyl-3-O-[beta-D-galactosyl-(1->6)-beta-D-galactosyl]-sn-glycerol + 1,2-Diacyl-sn-glycerol (R04472, EC 2.4.1.184). Catalysed by galactolipid galactosyltransferase: SFR2 (AT3G06510).
* 1,2-Diacyl-sn-glycerol => 1,2-Diacyl-3-beta-D-galactosyl-sn-glycerol. UDP-alpha-D-galactose + 1,2-Diacyl-sn-glycerol <=> UDP + 1,2-Diacyl-3-beta-D-galactosyl-sn-glycerol (R02691, EC 2.4.1.46). Catalysed by 1,2-diacylglycerol 3-beta-galactosyltransferase: MGDC (AT2G11810), MGD1 (AT4G31780), MGD2 (AT5G20410).
* 1,2-Diacyl-sn-glycerol => Triacylglycerol. Phospholipid + 1,2-Diacyl-sn-glycerol <=> Lysophospholipid + Triacylglycerol (R05333, EC 2.3.1.158). Catalysed by phospholipid:diacylglycerol acyltransferase: AT3G44830, PDAT (AT5G13640).
* D-Glyceraldehyde <=> D-Glycerate. D-Glyceraldehyde + NAD+ + H2O <=> D-Glycerate + NADH + H+ (R01752, EC 1.2.1.3). Catalysed by aldehyde dehydrogenase (NAD+): ALDH2B7 (AT1G23800), ALDH3H1 (AT1G44170), ALDH2B4 (AT3G48000), ALDH22A1 (AT3G66658), ALDH3I1 (AT4G34240), ALDH3F1 (AT4G36250); aldehyde dehydrogenase family 7 member A1: ALDH7B4 (AT1G54100).
* D-Glycerate => 3-Phospho-D-glycerate. ATP + D-Glycerate <=> ADP + 3-Phospho-D-glycerate (R01514, EC 2.7.1.31). Catalysed by D-glycerate 3-kinase: AT1G80380.
* Glycerol <=> D-Glyceraldehyde. Glycerol + NADP+ <=> D-Glyceraldehyde + NADPH + H+ (R01041, EC 1.1.1.2). Catalysed by alcohol dehydrogenase (NADP+): AKR4C10 (AT2G37790), AT5G01670.

Compounds on the reference map, across all species:
UDP-glucose; Acyl-CoA; sn-Glycerol 3-phosphate; D-Glucose 1-phosphate; Glycerone phosphate; Glycerol; Fatty acid; Acyl-[acyl-carrier protein]; Glycerone; 3-Phospho-D-glycerate; D-Glycerate; Phosphatidate; Triacylglycerol; D-Glyceraldehyde; 2-Phospho-D-glycerate; 1,2-Diacyl-sn-glycerol; 1-Acyl-sn-glycerol 3-phosphate; 3-Hydroxypropanal; 1-Acylglycerol; Acyl phosphate; Propane-1,3-diol; 1,2-Diacyl-3-beta-D-galactosyl-sn-glycerol; 3-D-Glucosyl-1,2-diacylglycerol; 2-Acyl-3-O-(beta-D-galactosyl)-sn-glycerol; 1,2-Diacyl-3-[3-(alpha-D-N-acetylneuraminyl)-beta-D-galactosyl]-sn-glycerol; 3-beta-D-Galactosyl-sn-glycerol; Digalactosyl-diacylglycerol; Acyl1-monogalactosyl-diacylglycerol; Diglucosyldiacylglycerol; Glycerophosphoglycoglycerolipid; Lipoteichoic acid; 1,2-Diacyl-3-alpha-D-glucosyl-sn-glycerol; alpha-Kojibiosyldiacylglycerol; UDP-6-sulfoquinovose; Sulfoquinovosyldiacylglycerol; Glycerophosphoglycoglycerolipid; Lipoteichoic acid; 1,2-Diacyl-3-O-[beta-D-galactosyl-(1->6)-beta-D-galactosyl]-sn-glycerol

Modules complete in this genome:
* Acylglycerol degradation (M00098)
* Triacylglycerol biosynthesis (M00089)
* Sulfoquinovosyldiacylglycerol (SQDG) biosynthesis, glucose-1P => SQDG (M01048)

Related pathways:
* Glycolysis / Gluconeogenesis; Fatty acid degradation; Glycerophospholipid metabolism

References:
* Norbeck J et al. Purification and characterization of two isoenzymes of DL-glycerol-3-phosphatase from Saccharomyces cerevisiae. Identification of the corresponding GPP1 and GPP2 genes and evidence for osmotic regulation of Gpp2p expression by the osmosensing mitogen-activated protein kinase signal transduction pathway. J Biol Chem 271:13875-81 (1996) PMID:8662716
* Karlsson OP et al. Lipid dependence and basic kinetics of the purified 1,2-diacylglycerol 3-glucosyltransferase from membranes of Acholeplasma laidlawii. J Biol Chem 272:929-36 (1997) PMID:8995384
* Berg S et al. Sequence properties of the 1,2-diacylglycerol 3-glucosyltransferase from Acholeplasma laidlawii membranes. Recognition of a large group of lipid glycosyltransferases in eubacteria and archaea. J Biol Chem 276:22056-63 (2001) doi:10.1074/jbc.M102576200
